One subsystem of EMBL GEMs Marinomonas spartinae CECT 8886, a genome-scale metabolic model of Marinomonas spartinae CECT 8886: 4 reactions and 10 genes.
The model file names no subsystems; reactions are grouped by the subsystem or pathway that their identifiers have in BiGG, VMH, KEGG or MetaCyc, so a group may be only a fragment of its pathway.

reaction | equation | compartment | EC | gene rule | PMID
Methylglyoxal synthase | Dihydroxyacetone phosphate => Methylglyoxal + Phosphate | cytosol | 4.2.3.3 | WP_067016675.1 or WP_067018427.1 (can also be spontaneous) | -
Aldose reductase (methylglyoxal) | H+ + Methylglyoxal + NADPH => Acetol + NADP+ | cytosol | 1.1.1.- | WP_067014738.1 or WP_067018080.1 or WP_067020812.1 | -
Lactoylglutathione lyase | Reduced glutathione + Methylglyoxal => (R)-S-Lactoylglutathione | cytosol | 4.4.1.5 | WP_067017025.1 or WP_067017323.1 | -
Hydroxyacylglutathione hydrolase | H2O + (R)-S-Lactoylglutathione => Reduced glutathione + H+ + D-Lactate | cytosol | 3.1.2.6 | WP_067013105.1 or WP_067014036.1 or WP_067015416.1 | -

Genes: WP_067014738.1, WP_067018080.1, WP_067020812.1, WP_067013105.1, WP_067014036.1, WP_067015416.1, WP_067017025.1, WP_067017323.1, WP_067016675.1, WP_067018427.1

Subsystem: Methylglyoxal Metabolism